Organism: Arabidopsis thaliana
Source: MapMan bin assignment (Mercator4 X4, Ensembl Plants 39)

Genes assigned to this bin (1):
- AT4G37830 (cytochrome c oxidase-like protein)

MapMan bin: Cellular respiration > oxidative phosphorylation > cytochrome c oxidase complex > components > COX6a component
Identifier: 2.4.5.1.6
Parent bin: Cellular respiration > oxidative phosphorylation > cytochrome c oxidase complex > components
